MapMan bin: Nutrient uptake > sulfur assimilation > sulfate assimilation > ATP sulfurylase (APS)
Species: Salvia bowleyana
Database: MapMan bin assignment (PLAZA 5.0)
Identifier: 25.2.1.1
Parent bin: Nutrient uptake > sulfur assimilation > sulfate assimilation

Genes assigned to this bin (3):
- SalBow2G1423
- SalBow2G1950
- SalBow3G2645
